Reactions with no subsystem in Desulfonatronum thioautotrophicum ASO4 1
Subsystem of EMBL GEMs Desulfonatronum thioautotrophicum ASO4 1, a genome-scale metabolic model of Desulfonatronum thioautotrophicum ASO4 1. It holds 14 reactions and 16 genes.

reaction | equation | compartment | EC | gene rule | PMID
ALAD_syn: L-alanine dehydrogenase | H+ + NADH + Ammonium + Pyruvate -> L-Alanine + H2O + NAD+ | cytosol | 1.4.1.1 | WP_045221666.1 | -
Growth: Biomass reaction | 0.000215957 10-Formyltetrahydrofolate + 0.497466 L-Alanine + 0.000215957 S-Adenosyl-L-methionine + 0.286451 L-Arginine + 0.233442 L-Asparagine + 0.233442 L-Aspartate + 52.4155 ATP + 0.00504062 Calcium + 0.00504062 Chloride + 0.000557809 CoA + 9.68419e-05 Co2+ + 0.129292 CTP + 0.000686609 Cu2+ + 0.0886878 L-Cysteine + 0.0253397 DATP + 0.0261638 DCTP + 0.0261638 DGTP + 0.0253397 DTTP + 0.000215957 FAD + 0.00650293 Fe2+ + 0.00756142 Fe3+ + 0.254849 L-Glutamine + 0.254849 L-Glutamate + 0.59329 Glycine + 0.208303 GTP + 47.0666 H2O + 0.0917461 L-Histidine + 0.281354 L-Isoleucine + 0.189029 Potassium + 0.436303 L-Leucine + 0.332324 L-Lysine + 0.148832 L-Methionine + 0.00840103 Magnesium + 0.000215957 5,10-Methylenetetrahydrofolate + 0.000669178 Mn2+ + 9.68419e-05 Menaquinol 8 + 0.00177318 NAD+ + 0.000432883 NADP+ + 0.179414 L-Phenylalanine + 0.214074 L-Proline + 0.000215957 Pyridoxal 5'-phosphate + 0.000215957 Riboflavin + 0.208977 L-Serine + 0.004201 Sulfate + 0.000215957 5,6,7,8-Tetrahydrofolate + 0.000215957 Thiamine diphosphate + 0.245675 L-Threonine + 0.0550478 L-Tryptophan + 0.133541 L-Tyrosine + 0.0968419 Undecaprenyl-diphospho-N-acetylmuramoyl-(N-acetylglucosamine)-L-ala-D-glu-meso-2,6-diaminopimeloyl-D-ala-D-ala + 0.139553 UTP + 0.409798 L-Valine + 0.000330231 Zinc -> 52.2462 ADP + 52.2462 H+ + 52.242 Phosphate + 0.749462 Diphosphate | cytosol | - | - | -
ALCD3: Alcohol dehydrogenase (propanol) | NAD+ + 1-Propanol <-> H+ + NADH + Propanal | cytosol | 1.1.1.202 | WP_045218123.1 or WP_045218126.1 | -
ASR2: Arsenate reductase (thioredoxin) | Arsenate + Reduced thioredoxin -> Arsenite + H2O + Oxidized thioredoxin | cytosol | 1.20.4.4 | WP_045221430.1 | -
CYSTAi: Cysteine transaminase irreversible | L-Glutamate + Mercaptopyruvate -> 2-Oxoglutarate + L-Cysteine | cytosol | 2.6.1.3 | - | -
ICH: IMP cyclohydrolase | 5-Formamido-1-(5-phospho-D-ribosyl)imidazole-4-carboxamide -> H2O + IMP | cytosol | 3.5.4.10 | WP_045219200.1 | -
KARA1i: Acetohydroxy acid isomeroreductase | (S)-2-Acetolactate + H+ + NADPH -> (R)-2,3-Dihydroxy-3-methylbutanoate + NADP+ | cytosol | 1.1.1.86 | WP_045218875.1 | -
PGK_1: Phosphoglycerate kinase | 3-Phospho-D-glyceroyl phosphate + ADP <-> 3-Phospho-D-glycerate + ATP | cytosol | - | WP_045222750.1 | -
PGM_1: Phosphoglycerate mutase | 3-Phospho-D-glycerate <-> D-Glycerate 2-phosphate | cytosol | 5.4.2.12 | WP_045219089.1 or WP_084604495.1 | -
AOR_CL: Acetaldehyde:ferredoxin oxidoreductase | Acetaldehyde + H2O + Ferredoxin (oxidized form 4:2) -> Acetate + 3 H+ + Ferredoxin (reduced form 4:2) | cytosol | - | WP_045218514.1 | -
FRNDPR2r_1: Ferredoxin : nadp reductase | H+ + NADH + 2 NADP+ + Ferredoxin (reduced form 4:2) -> NAD+ + 2 NADPH + Ferredoxin (oxidized form 4:2) | cytosol | - | WP_045218953.1 | -
CPPPGOAN2_1: Oxygen Independent coproporphyrinogen-III oxidase | 2 S-Adenosyl-L-methionine + Coproporphyrinogen III + 2 NADPH + 2 Ferredoxin (oxidized form 4:2) -> 2 CO2 + 2 5'-Deoxyadenosine + 2 H+ + 2 L-Methionine + 2 NADP+ + Protoporphyrinogen IX + 2 Ferredoxin (reduced form 4:2) | cytosol | - | WP_045220179.1 | -
NIT1b_1: Nitrogenase | 16 ATP + 16 H2O + 4 Ferredoxin (reduced form 4:2) + Nitrogen -> 16 ADP + 6 H+ + H2 + 2 Ammonium + 16 Phosphate + 4 Ferredoxin (oxidized form 4:2) | cytosol | - | WP_045221084.1 and WP_045221087.1 and WP_045221172.1 | -
POR_2: Pyruvate synthase | CoA + Pyruvate + Ferredoxin (oxidized form 4:2) <-> Acetyl-CoA + CO2 + H+ + Ferredoxin (reduced form 4:2) | cytosol | - | WP_045222103.1 | -